Organism: Pisum sativum

Inferred computationally, by protein orthology, from the curated rice pathway; names of forms and residue numbers follow that pathway's proteins.

Steps (the source gives no order):

(1) DMA efflux mediated by TOM1
Inputs: 2'-deoxymugineic acid [cytosol]
Outputs: 2'-deoxymugineic acid [extracellular region]
Catalysed by: Homologues of TOM2 [plasma membrane], transmembrane transporter activity
Where:
  Homologues of TOM2 = any of Psat4g143680, Psat0s1896g0040, Psat5g220240, Psat5g092480, Psat0s909g0040, Psat5g225840, Psat4g143720, Psat5g225920

(2) Fe(II) influx through IRT1 membrane transporter
Inputs: Fe2+ [extracellular region]
Outputs: Fe2+ [cytosol]

(3) Fe(II) influx through IRT2 membrane transporter
Inputs: Fe2+ [extracellular region]
Outputs: Fe2+ [cytosol]
Catalysed by: Homologues of IRT1 [plasma membrane], zinc ion transmembrane transporter activity
Where:
  Homologues of IRT1 = any of Psat5g167320, Psat5g167240, Psat5g167160, Psat5g166720, Psat5g167360, Psat5g167280, Psat5g167200

(4) Fe(II) influx through NRAMP1 membrane transporter
Inputs: Fe2+ [extracellular region]
Outputs: Fe2+ [cytosol]
Catalysed by: Homologues of NRAMP1 [plasma membrane], iron ion transmembrane transporter activity
Where:
  Homologues of NRAMP1 = any of Psat5g085920, Psat5g085960

(5) Export of Fe(II) from xylem cell to extracellular space
Inputs: Fe2+ [cytosol]
Outputs: Fe2+ [extracellular region]

(6) Import of Fe(II) from extracellular space to phloem cell
Inputs: Fe2+ [extracellular region]
Outputs: Fe2+ [cytosol]
Catalysed by: Homologues of IRT1 [plasma membrane], zinc ion transmembrane transporter activity

(7) DMA efflux mediated by TOM2
Inputs: 2'-deoxymugineic acid [cytosol]
Outputs: 2'-deoxymugineic acid [extracellular region]
Catalysed by: Homologues of TOM2 [plasma membrane], transmembrane transporter activity

Members (17): Psat0s1896g0040, Psat0s909g0040, Psat4g143680, Psat4g143720, Psat5g085920, Psat5g085960, Psat5g092480, Psat5g166720, Psat5g167160, Psat5g167200, Psat5g167240, Psat5g167280, Psat5g167320, Psat5g167360, Psat5g220240, Psat5g225840, Psat5g225920

These steps make up the pathway: Iron uptake and transport in root vascular system
Plant Reactome R-PSA-9025727; GO: iron ion transport (GO:0006826)

Parent pathway: Response to iron deficiency